MapMan bin: Solute transport > primary active transport > P-type ATPase superfamily > P2 family > P2B-type calcium cation-transporting ATPase (ACA)
Species: Vaccinium macrocarpon
Database: MapMan bin assignment (PLAZA 5.0)
Identifier: 24.1.2.2.2
Parent bin: Solute transport > primary active transport > P-type ATPase superfamily > P2 family

Genes assigned to this bin (13):
- vmacro21971
- vmacro15384
- vmacro05406
- vmacro15390
- vmacro18029
- vmacro02616
- vmacro18757
- vmacro09259
- vmacro21435
- vmacro09287
- vmacro15449
- vmacro22918
- vmacro13711
